Organism: Schistosoma curassoni. Proteins placed by automatic annotation (unreviewed entries).

Sub-pathway: selenocysteinyl-tRNA(Sec) from L-seryl-tRNA(Sec) (archaeal/eukaryal route)
Step 2 of 2: O-phospho-L-seryl-tRNA(Sec):L-selenocysteinyl-tRNA synthase (EC 2.9.1.2). Genes: SCUD_LOCUS10162 (A0A183K590)
  O-phospho-L-seryl-tRNA(Sec) + selenophosphate + H2O = L-selenocysteinyl-tRNA(Sec) + 2 phosphate [RHEA:25041]

Pathway: selenocysteinyl-tRNA(Sec) biosynthesis (aminoacyl-trna biosynthesis) in Schistosoma curassoni.
